# Solute transport > channels

Organism: Citrus clementina
Source: MapMan bin assignment (PLAZA 5.0)

Solute transport > channels > MIP family (32):
- LOC18042705 (aquaporin NIP1-1)
- LOC18034708 (probable aquaporin PIP2-6)
- Ciclev10012633m.g
- Ciclev10013768m.g
- LOC18049274 (aquaporin SIP1-1)
- LOC18047112 (probable aquaporin TIP3-2)
- LOC18040095 (aquaporin NIP2-1)
- LOC18033854 (aquaporin TIP1-3)
- LOC18034159 (probable aquaporin PIP2-8)
- LOC18039073 (probable aquaporin PIP1-2)
- LOC18044530 (probable aquaporin PIP1-2)
- LOC18050191 (probable aquaporin TIP2-2)
- LOC18043954 (probable aquaporin PIP2-5)
- LOC18031885 (probable aquaporin TIP5-1)
- LOC18039157 (aquaporin PIP2-2)
- Ciclev10028106m.g
- LOC18033023 (aquaporin SIP1-1)
- LOC18035633 (aquaporin PIP2-1)
- LOC18045995 (aquaporin TIP3-1)
- LOC18040006 (aquaporin TIP1-1)
- LOC18053314 (probable aquaporin NIP-type)
- LOC18032044 (probable aquaporin NIP7-1)
- LOC18053240 (aquaporin NIP1-2)
- LOC18048648 (probable aquaporin PIP1-2)
- LOC18035913 (aquaporin NIP6-1)
- LOC18045515 (aquaporin TIP1-3)
- LOC18043020 (probable aquaporin NIP5-1)
- LOC18039376 (probable aquaporin SIP2-1)
- LOC18045473 (aquaporin PIP1-5)
- LOC18055339 (aquaporin TIP4-1)
- LOC18036918 (aquaporin TIP2-1)
- LOC18039599 (aquaporin PIP2-2)

Solute transport > channels > anion channel (SLAC) (4):
- LOC18047919 (guard cell S-type anion channel SLAC1)
- LOC18031408 (S-type anion channel SLAH2)
- LOC18051007 (S-type anion channel SLAH1)
- LOC18042935 (S-type anion channel SLAH4)

Solute transport > channels > anion channel (QUAC/ALMT) (13):
- Ciclev10023819m.g
- Ciclev10029898m.g
- LOC18033649 (aluminum-activated malate transporter 2)
- LOC18033706 (aluminum-activated malate transporter 2)
- LOC18035643 (aluminum-activated malate transporter 2)
- LOC18039245 (aluminum-activated malate transporter 8)
- LOC18043583 (aluminum-activated malate transporter 4)
- LOC18044883 (aluminum-activated malate transporter 12)
- LOC18046388 (aluminum-activated malate transporter 9)
- LOC18047510 (aluminum-activated malate transporter 8)
- LOC18047519 (aluminum-activated malate transporter 9)
- LOC18049006 (aluminum-activated malate transporter 10)
- LOC18050267 (aluminum-activated malate transporter 10)

Solute transport > channels > copper cation channel (COPT) (11):
- Ciclev10027063m.g
- Ciclev10029806m.g
- Ciclev10033440m.g
- LOC18033861 (copper transporter 1)
- LOC18034534 (copper transporter 1)
- LOC18034582 (copper transporter 1)
- LOC18034698 (copper transporter 1)
- LOC18034741 (copper transporter 1)
- LOC18038379 (copper transporter 6)
- LOC18038690 (copper transporter 6)
- LOC18055453 (copper transporter 5)

Solute transport > channels > magnesium cation transporter (MMgT) (1):
LOC18038051

Solute transport > channels > calcium-dependent anion channel (Ca-ClC) (1):
LOC18037514

Solute transport > channels > MCU calcium uniporter complex (5):
LOC18037253, LOC18040329, LOC18040695, LOC18053781, LOC18053989

Solute transport > channels > fluoride anion export channel (FEX) (1):
- LOC18042204 (uncharacterized LOC18042204)

Solute transport > channels > mechanosensitive ion channel (Piezo) (1):
LOC18047000

Solute transport > channels > VIC superfamily (54):
- Ciclev10004424m.g
- Ciclev10005583m.g
- Ciclev10010159m.g
- Ciclev10017476m.g
- Ciclev10018001m.g
- Ciclev10024999m.g
- Ciclev10029868m.g
- LOC18031314 (cyclic nucleotide-gated ion channel 1)
- LOC18031336 (potassium channel SKOR)
- LOC18031372 (cyclic nucleotide-gated ion channel 1)
- LOC18031610 (cyclic nucleotide-gated ion channel 1)
- LOC18031628 (cyclic nucleotide-gated ion channel 1)
- LOC18031710 (cyclic nucleotide-gated ion channel 1)
- LOC18032088 (cyclic nucleotide-gated ion channel 1)
- LOC18032094 (cyclic nucleotide-gated ion channel 1)
- LOC18032128 (cyclic nucleotide-gated ion channel 1)
- LOC18032542 (cyclic nucleotide-gated ion channel 1)
- LOC18032711 (cyclic nucleotide-gated ion channel 1)
- LOC18032736 (cyclic nucleotide-gated ion channel 1)
- LOC18033008 (putative ion channel POLLUX-like 2)
- LOC18033090 (cyclic nucleotide-gated ion channel 1)
- LOC18033105 (cyclic nucleotide-gated ion channel 1)
- LOC18033138 (cyclic nucleotide-gated ion channel 1)
- LOC18033223 (cyclic nucleotide-gated ion channel 1)
- LOC18033406 (cyclic nucleotide-gated ion channel 1)
- LOC18033410 (cyclic nucleotide-gated ion channel 1)
- LOC18033572 (cyclic nucleotide-gated ion channel 1)
- LOC18034702 (protein CNGC15b)
- LOC18036386 (putative cyclic nucleotide-gated ion channel 7)
- LOC18037855 (potassium channel SKOR)
- LOC18038293 (protein CNGC15b)
- LOC18039642 (cyclic nucleotide-gated ion channel 2)
- LOC18039643 (cyclic nucleotide-gated ion channel 2)
- LOC18040690 (potassium channel AKT2/3)
- LOC18042260 (ion channel DMI1)
- LOC18044817 (cyclic nucleotide-gated ion channel 1)
- LOC18045439 (two pore potassium channel c)
- LOC18046087 (probable cyclic nucleotide-gated ion channel 16)
- LOC18046138 (ion channel CASTOR)
- LOC18048513 (two-pore potassium channel 5)
- LOC18048567 (cyclic nucleotide-gated ion channel 1)
- LOC18050301 (probable cyclic nucleotide-gated ion channel 20, chloroplastic)
- LOC18050714 (potassium channel KAT2)
- LOC18050966 (cyclic nucleotide-gated ion channel 18)
- LOC18052728 (two pore calcium channel protein 1)
- LOC18053253 (two-pore potassium channel 3)
- LOC18053826 (probable cyclic nucleotide-gated ion channel 5)
- LOC18054316 (cyclic nucleotide-gated ion channel 4)
- LOC18054627 (cyclic nucleotide-gated ion channel 17)
- LOC18054833 (potassium channel AKT1)
- LOC18054943 (potassium channel AKT1)
- LOC18055079 (potassium channel KAT3)
- LOC18055130 (two-pore potassium channel 1)
- LOC18055131 (two-pore potassium channel 1)

Solute transport > channels > CorA family (13):
- LOC18053248 (uncharacterized LOC18053248)
- LOC18035594 (zinc transport protein ZntB)
- Ciclev10031790m.g
- LOC18037860 (magnesium transporter MRS2-1)
- LOC18042762 (magnesium transporter MRS2-3)
- LOC18034352 (magnesium transporter MRS2-11, chloroplastic)
- LOC18045864 (magnesium transporter MRS2-I)
- Ciclev10028752m.g
- LOC18034516 (magnesium transporter MRS2-3)
- LOC18032707 (magnesium transporter MRS2-I)
- LOC18044204 (magnesium transporter MRS2-5)
- LOC18040873 (magnesium transporter MRS2-4)
- LOC18037597 (magnesium transporter MRS2-F)

Solute transport > channels > AMT family (9):
LOC18033245, LOC18036744, LOC18036813, LOC18038377, LOC18040653, LOC18045831, LOC18045997, LOC18048000, LOC18054932

Solute transport > channels > mechanosensitive ion channel (MSL) (14):
Ciclev10003557m.g, LOC18033783, LOC18034087, LOC18036783, LOC18037179, LOC18037630, LOC18040295, LOC18040360, LOC18043331, LOC18043983, LOC18045233, LOC18048724, LOC18055317, LOC18055318

Solute transport > channels > mechanosensitive cation channel (MCA) (2):
LOC18037412, LOC18045119

Solute transport > channels > calcium-permeable channel (OSCA) (12):
- LOC18040228 (CSC1-like protein RXW8)
- Ciclev10014696m.g
- LOC18044216 (CSC1-like protein At1g69450)
- LOC18045512 (CSC1-like protein At3g54510)
- LOC18050693 (calcium permeable stress-gated cation channel 1)
- LOC18051024 (CSC1-like protein At3g21620)
- LOC18040476 (CSC1-like protein RXW8)
- LOC18052308 (CSC1-like protein ERD4)
- LOC18036788 (CSC1-like protein At4g35870)
- LOC18048819 (CSC1-like protein At4g02900)
- LOC18038105 (CSC1-like protein HYP1)
- LOC18042328 (CSC1-like protein At1g32090)

Solute transport > channels > chloride anion channel (VCCN) (1):
LOC18049546

Solute transport > channels > ligand-gated cation channel (GLR) (27):
- Ciclev10007370m.g
- Ciclev10010577m.g
- Ciclev10010583m.g
- Ciclev10010706m.g
- Ciclev10015829m.g
- Ciclev10016332m.g
- Ciclev10017605m.g
- Ciclev10018204m.g
- LOC18034400 (glutamate receptor 3.2)
- LOC18036558 (glutamate receptor 3.6)
- LOC18037814 (glutamate receptor 3.6)
- LOC18041831 (glutamate receptor 3.3)
- LOC18050396 (glutamate receptor 3.4)
- LOC18050397 (glutamate receptor 3.7)
- LOC18051513 (glutamate receptor 2.7)
- LOC18051521 (glutamate receptor 2.6)
- LOC18051644 (glutamate receptor 1.2)
- LOC18051645 (glutamate receptor 1.2)
- LOC18051646 (glutamate receptor 1.3)
- LOC18053341 (glutamate receptor 2.7)
- LOC18053954 (glutamate receptor 2.7)
- LOC18053955 (glutamate receptor 2.7)
- LOC18053957 (glutamate receptor 2.7)
- LOC18054616 (glutamate receptor 2.8)
- LOC18054617 (glutamate receptor 2.8)
- LOC18054618 (glutamate receptor 2.8)
- LOC18054621 (glutamate receptor 2.8)

Identifier: 24.3
Parent bin: Solute transport
Child terms with annotated genes: Solute transport > channels > MIP family (32); Solute transport > channels > anion channel (SLAC) (4); Solute transport > channels > anion channel (QUAC/ALMT) (13); Solute transport > channels > copper cation channel (COPT) (11); Solute transport > channels > magnesium cation transporter (MMgT) (1); Solute transport > channels > calcium-dependent anion channel (Ca-ClC) (1); Solute transport > channels > MCU calcium uniporter complex (5); Solute transport > channels > fluoride anion export channel (FEX) (1); Solute transport > channels > mechanosensitive ion channel (Piezo) (1); Solute transport > channels > VIC superfamily (54); Solute transport > channels > CorA family (13); Solute transport > channels > AMT family (9); Solute transport > channels > mechanosensitive ion channel (MSL) (14); Solute transport > channels > mechanosensitive cation channel (MCA) (2); Solute transport > channels > calcium-permeable channel (OSCA) (12); Solute transport > channels > chloride anion channel (VCCN) (1); Solute transport > channels > ligand-gated cation channel (GLR) (27)
